A KEGG organism pathway
Organism: Spirillospora sp. NBC_01491 (Prokaryotes > Bacteria > Actinomycetota > Spirillospora)
Derived from the reference map by orthology, which does not show that the pathway is active here.

Reactions:
* Chorismate <=> Isochorismate (R01717, EC 5.4.4.2). Catalysed by isochorismate synthase: dhbC (OHA34_38290); menaquinone-specific isochorismate synthase: OHA34_04505.
* Isochorismate => (2S,3S)-2,3-Dihydro-2,3-dihydroxybenzoate. Isochorismate + H2O <=> (2S,3S)-2,3-Dihydro-2,3-dihydroxybenzoate + Pyruvate (R03037, EC 3.3.2.1). Catalysed by bifunctional isochorismate lyase / aryl carrier protein: OHA34_38300.
* (2S,3S)-2,3-Dihydro-2,3-dihydroxybenzoate => 2,3-Dihydroxybenzoate. (2S,3S)-2,3-Dihydro-2,3-dihydroxybenzoate + NAD+ <=> 2,3-Dihydroxybenzoate + NADH + H+ (R01505, EC 1.3.1.28). Catalysed by 2,3-dihydro-2,3-dihydroxybenzoate dehydrogenase: OHA34_38285.
* 2,3-Dihydroxybenzoate => Enterochelin. 6 ATP + 3 2,3-Dihydroxybenzoate + 3 L-Serine <=> Enterochelin + 6 AMP + 6 Diphosphate (R07644, EC 6.3.2.14). Catalysed by bifunctional isochorismate lyase / aryl carrier protein: OHA34_38300; 2,3-dihydroxybenzoate---[aryl-carrier protein] ligase: OHA34_38295.
* Isochorismate => Salicylate. Isochorismate <=> Salicylate + Pyruvate (R06602, EC 4.2.99.21). Catalysed by isochorismate pyruvate lyase: OHA34_21770.

Other genes on the map:
* OHA34_38180: amino acid adenylation domain-containing protein [K04780; EC 6.2.1.66]

The pathway described above: Biosynthesis of siderophore group nonribosomal peptides - Spirillospora sp. NBC_01491
KEGG pathway spiq01053
Class: Metabolism > Metabolism of terpenoids and polyketides
